Sulfur relay system - Metallosphaera javensis
KEGG pathway mjn04122
Organism: Metallosphaera javensis (Prokaryotes > Archaea > Thermoproteota > Metallosphaera)
The steps and any description are KEGG's general ones. This genome's genes are matched to them by orthology.
Class: Genetic Information Processing > Folding, sorting and degradation

[Interactions and regulation (reference wiring, genes placed by orthology)]
  MjAS7_1408 [moaX] binds MjAS7_0155 [moeB].
  MjAS7_1408 [moaX] activates MjAS7_1408 [moaX].

[Genes]
  MjAS7_1024: putative thiosulfate sulfurtransferase [K01011; EC 2.8.1.1, 2.8.1.2]
  MjAS7_2209: putative thiosulfate sulfurtransferase [K01011; EC 2.8.1.1, 2.8.1.2]
  MjAS7_2607: oxidoreductase [K04085; EC 2.8.1.-]
  MjAS7_1045: sulfurtransferase TusA [K04085; EC 2.8.1.-]
  MjAS7_2720: GTP 3',8-cyclase MoaA [K03639; EC 4.1.99.22]
  MjAS7_1408: molybdenum biosynthesis protein MoaD [K21142; EC 2.8.1.12]
  MjAS7_0155: thiamine biosynthesis protein ThiF [K21029; EC 2.7.7.80]
  MjAS7_0349: putative cyclic pyranopterin monophosphate synthase [K03637; EC 4.6.1.17]
  MjAS7_1298: molybdopterin adenylyltransferase [K03638; EC 2.7.7.75]
  MjAS7_2487: amall archaeal modifier protein 2 [K03154]
